Purine biosynthesis in Thiomicrorhabdus indica 13-15A

Genome GCF_004293625.1 (Gammaproteobacteria); 17 of 20 orthologous groups present.

- PurF, Glutamine phosphoribosylpyrophosphate amidotransferase (COG0034; EC 2.4.2.14): D9T12_RS04620 (WP_130537079.1, 506 aa)
- PurD, Phosphoribosylamine-glycine ligase (COG0151; EC 6.3.4.13): D9T12_RS02765 (WP_130536744.1, 429 aa)
- PurN, Folate-dependent phosphoribosylglycinamide formyltransferase (COG0299; EC 2.1.2.2): D9T12_RS05255 (WP_206199138.1, 216 aa)
- PurT, Formate-dependent phosphoribosylglycinamide formyltransferase (COG0027; EC 2.1.2.-): D9T12_RS11990 (WP_130538392.1, 396 aa)
- PurU, Formyltetrahydrofolate hydrolase (COG0788; EC 3.5.1.10): D9T12_RS00900 (WP_130536408.1, 284 aa), D9T12_RS02225 (WP_130536647.1, 283 aa)
- PurL1, Phosphoribosylformylglycinamidine (FGAM) synthase, synthetase domain (COG0046; EC 6.3.5.3): D9T12_RS07415 (WP_130537576.1, 1289 aa)
- PurL2, Phosphoribosylformylglycinamidine (FGAM) synthase, glutamine amidotransferase domain (COG0047; EC 6.3.5.3): D9T12_RS07415 (WP_130537576.1, 1289 aa)
- PurM, Phosphoribosylaminoimidazole (AIR) synthetase (COG0150; EC 6.3.3.1): D9T12_RS05260 (WP_130537194.1, 349 aa)
- PurK, Phosphoribosylaminoimidazole carboxylase (NCAIR synthetase) (COG0026; EC 6.3.4.18): D9T12_RS02620 (WP_130536718.1, 368 aa)
- PurE, Phosphoribosylcarboxyaminoimidazole (NCAIR) mutase (COG0041; EC 5.4.99.18): D9T12_RS02615 (WP_206199124.1, 166 aa)
- PurC, Phosphoribosylaminoimidazole-succinocarboxamide (SAICAR) synthase (COG0152; EC 6.3.2.6): D9T12_RS01505 (WP_130536517.1, 296 aa)
- PurB, Adenylosuccinate lyase (COG0015; EC 4.3.2.2): D9T12_RS05760 (WP_130537285.1, 466 aa)
- PurH, Phosphoribosylaminoimidazolecarboxamide formyltransferase (AICAR transformylase) (COG0138; EC 2.1.2.3): D9T12_RS02800 (WP_130536750.1, 519 aa)
- PurA, Adenylosuccinate synthase (COG0104; EC 6.3.4.4): D9T12_RS04880 (WP_130537125.1, 439 aa)
- GuaB, IMP dehydrogenase/GMP reductase (COG0516; EC 1.1.1.205): D9T12_RS09365 (WP_130537926.1, 486 aa)
- GuaA1, GMP synthase, glutamine amidotransferase domain (COG0518; EC 6.3.5.2): D9T12_RS02275 (WP_130536657.1, 230 aa), D9T12_RS09360 (WP_130537925.1, 526 aa)
- GuaA2, GMP synthase, PP-ATPase domain/subunit (COG0519; EC 6.3.5.2): D9T12_RS09360 (WP_130537925.1, 526 aa)
Not found in this genome: PurS (COG1828), PurP (COG1759), PurO (COG3363)
